Guyparkeria sp. TX1

Carbohydrate-active enzymes of this genome, by CAZy family (locus or protein name [GenBank protein]).
Taxonomy ID: 3115001
Lineage: cellular organisms; Bacteria; Pseudomonadati; Pseudomonadota; Gammaproteobacteria; Chromatiales; Thioalkalibacteraceae; Guyparkeria; unclassified Guyparkeria
Glycoside Hydrolases (GH) in 16 proteins; GlycosylTransferases (GT) in 31 proteins; Carbohydrate Esterases (CE) in 2 proteins; Carbohydrate-Binding Modules (CBM) in 6 proteins

GH3 (1): VWP12_10540 (NagZ) [XLZ81557.1]
GH23 (4): VWP12_04750 [XLZ82460.1]; VWP12_06850 (MltF) [XLZ80860.1]; VWP12_10115 (MltF) [XLZ81479.1]; VWP12_05660 [XLZ80632.1]
GH23+CBM50+CBM50+CBM50 (1): VWP12_05925 [XLZ80684.1]
GH57 (1): VWP12_08575 [XLZ81188.1]
GH73 (1): VWP12_05855 (FlgJ) [XLZ80670.1]
GH77 (1): VWP12_08570 (MalQ) [XLZ81187.1]
GH100 (1): VWP12_03565 (fragment) [XLZ82232.1]
GH103 (1): VWP12_04135 (MltB) [XLZ82343.1]
GH186 (2): VWP12_04420 [XLZ82397.1]; VWP12_04435 [XLZ82400.1]
GHnc (1): VWP12_08185 [XLZ81113.1]
GT2 (6): VWP12_04430 (MdoH) [XLZ82399.1]; VWP12_00700 [XLZ81701.1]; VWP12_01580 [XLZ81857.1]; VWP12_08765 [XLZ81225.1]; VWP12_01355 (PgaC) [XLZ81820.1]; VWP12_07595 [XLZ81002.1]
GT4 (8): VWP12_05635 [XLZ80629.1]; VWP12_07200 [XLZ80925.1]; VWP12_03125 [XLZ82151.1]; VWP12_05255 [XLZ82555.1]; VWP12_03570 [XLZ82233.1]; VWP12_01600 [XLZ81861.1]; VWP12_03605 [XLZ82240.1]; VWP12_07185 [XLZ80922.1]
GT4+GT4+GT4 (1): VWP12_05275 [XLZ82559.1]
GT5 (1): VWP12_08590 (GlgA) [XLZ81190.1]
GT19 (1): VWP12_00040 (LpxB) [XLZ81579.1]
GT28 (1): VWP12_00205 (MurG) (fragment) [XLZ82646.1]
GT30 (1): VWP12_01570 [XLZ81855.1]
GT35 (1): VWP12_06020 (GlgP) [XLZ80702.1]
GT51 (3): VWP12_10420 (MrcB) [XLZ81535.1]; VWP12_01420 (MtgA) [XLZ81833.1]; VWP12_04500 [XLZ82411.1]
GT107+GT107 (1): VWP12_05205 [XLZ82547.1]
GT119 (2): VWP12_04130 (RodA) [XLZ82605.1]; VWP12_00210 (FtsW) [XLZ81611.1]
GT133 (1): VWP12_07180 [XLZ80921.1]
GTnc (2): VWP12_05200 [XLZ82546.1]; VWP12_06070 (PseG) [XLZ80712.1]
GTnc+GT2 (1): VWP12_05195 [XLZ82545.1]
CE4+GH153 (1): VWP12_01350 (PgaB) [XLZ82589.1]
CE11 (1): VWP12_00555 (LpxC) [XLZ82585.1]
CBM48+GH13 (1): VWP12_08585 (GlgB) [XLZ81189.1]
CBM50 (3): VWP12_00490 [XLZ81661.1]; VWP12_02235 [XLZ81977.1]; VWP12_03840 [XLZ82286.1]
CBMnc (1): VWP12_03675 [XLZ82253.1]